L-arginine degradation via AST pathway in Pseudomonas kribbensis

Class: Amino-acid degradation. Proteins placed by automatic annotation (unreviewed entries).

Sub-pathway: L-glutamate and succinate from L-arginine
Step 2 of 5: N-succinylarginine dihydrolase (EC 3.5.3.23). Genes: astB (DLD99_21580, A0A345RUI7)
  N(2)-succinyl-L-arginine + 2 H2O + 2 H(+) = N(2)-succinyl-L-ornithine + 2 NH4(+) + CO2 [RHEA:19533]
Step 4 of 5: succinylglutamate-semialdehyde dehydrogenase (EC 1.2.1.71). Genes: astD (DLD99_21585, A0A345RUI8)
  N-succinyl-L-glutamate 5-semialdehyde + NAD(+) + H2O = N-succinyl-L-glutamate + NADH + 2 H(+) [RHEA:10812]
Step 5 of 5: succinylglutamate desuccinylase (EC 3.5.1.96). Genes: astE (DLD99_21570, A0A345RUI5)
  N-succinyl-L-glutamate + H2O = L-glutamate + succinate [RHEA:15169]
